# Nitrogen metabolism - Salinirubellus salinus
KEGG pathway ssai00910
Organism: Salinirubellus salinus (Prokaryotes > Archaea > Methanobacteriota > Salinirubellus)
Projected from a reference pathway through KEGG orthologs, so not all of it need apply to this organism.
Class: Metabolism > Energy metabolism

The biological process of the nitrogen cycle is a complex interplay among different microorganisms catalyzing different reactions, where nitrogen is found in various oxidation states ranging from +5 in nitrate to -3 in ammonia. The core nitrogen cycle involves four reduction pathways and two oxidation pathways. Nitrogen fixation is the process of reducing atmospheric molecular nitrogen to ammonia, a biologically useful reduced form incorporated into amino acids and other vital compounds. The ability of fixing atmospheric nitrogen by the nitrogenase enzyme complex is present in restricted prokaryotes (diazotrophs). The other reduction pathways are assimilatory nitrate reduction and dissimilatory nitrate reduction both for conversion to ammonia, and denitrification. Denitrification is a respiration in which nitrate or nitrite is reduced as a terminal electron acceptor under low oxygen or anoxic conditions, producing gaseous nitrogen compounds (N2, NO and N2O) to the atmosphere. The two oxidation pathways are nitrification and anaerobic ammonium oxidation (anammox). Nitrification is the oxidation of ammonia (NH3) with oxygen into nitrite followed by the oxidation of nitrite into nitrate. The first step is performed by ammonia-oxidizing microorganisms (e.g., Nitrosomonas and Nitrosococcus) and the second step by nitrite-oxidizing microorganisms (e.g., Nitrobacter). Anammox is a biochemical process of oxidizing ammonium (NH4+) into dinitrogen gas (N2) using nitrite as an electron acceptor. It occurs in the anammoxosome, a membrane bound compartment inside the cytoplasm, of anammox bacteria (e.g., Planctomycetes).

## Reactions
* Nitrite => Nitric oxide. Nitric oxide + H2O + Ferricytochrome c <=> Nitrite + Ferrocytochrome c + H+ (R00783, EC 1.7.2.1). Catalysed by nitrite reductase (NO-forming): N0B31_00290, N0B31_21420.
* Nitrite => Nitric oxide. Nitric oxide + H2O + Oxidized azurin <=> Nitrite + Reduced azurin + H+ (R00785, EC 1.7.2.1). Catalysed by nitrite reductase (NO-forming): N0B31_00290, N0B31_21420.
* Nitrite => Ammonia. Ammonia + 2 H2O + 6 Oxidized ferredoxin <=> Nitrite + 6 Reduced ferredoxin + 6 H+ (R00790, EC 1.7.7.1). Catalysed by ferredoxin-nitrite reductase: N0B31_16120.
* Carbamoyl phosphate => Carbamate. ATP + Carbamate <=> ADP + Carbamoyl phosphate (R01395, EC 2.7.2.2). Catalysed by carbamate kinase: arcC (N0B31_00270), arcC (N0B31_21400).
* Ammonia => L-Glutamine. ATP + L-Glutamate + Ammonia <=> ADP + Orthophosphate + L-Glutamine (R00253, EC 6.3.1.2). Catalysed by glutamine synthetase: glnA (N0B31_11905).
* L-Glutamine => L-Glutamate. 2 L-Glutamate + 2 Oxidized ferredoxin <=> L-Glutamine + 2-Oxoglutarate + 2 Reduced ferredoxin + 2 H+ (R00021, EC 1.4.7.1). Catalysed by glutamate synthase (ferredoxin): gltB (N0B31_00390).
* L-Glutamate <=> Ammonia. L-Glutamate + NAD+ + H2O <=> 2-Oxoglutarate + Ammonia + NADH + H+ (R00243, EC 1.4.1.3). Catalysed by glutamate dehydrogenase (NAD(P)+): N0B31_03685, N0B31_14570.
* L-Glutamate <=> Ammonia. L-Glutamate + NADP+ + H2O <=> 2-Oxoglutarate + Ammonia + NADPH + H+ (R00248, EC 1.4.1.3). Catalysed by glutamate dehydrogenase (NAD(P)+): N0B31_03685, N0B31_14570.
* CO2 => HCO3-. HCO3- + H+ <=> CO2 + H2O (R10092, EC 4.2.1.1). Catalysed by carbonic anhydrase: N0B31_12030.
* Nitrile => Ammonia. Nitrile + 2 H2O <=> Carboxylate + Ammonia (R00540, EC 3.5.5.1). Catalysed by nitrilase: N0B31_04295.
